Organism: Leiothrix lutea. Proteins placed by automatic annotation (unreviewed entries).

Sub-pathway: L-homocysteine from S-adenosyl-L-homocysteine
Step 1 of 1: adenosylhomocysteinase (EC 3.13.2.1). Genes: Ahcyb (LEILUT_R05252, A0A7L1ZWX5)
  S-adenosyl-L-homocysteine + H2O = L-homocysteine + adenosine [RHEA:21708]

Pathway: L-homocysteine biosynthesis (amino-acid biosynthesis) in Leiothrix lutea.
